One subsystem of EMBL GEMs Roseobacter litoralis Och 149, a genome-scale metabolic model of Roseobacter litoralis Och 149: 3 reactions and 2 genes.
The model file names no subsystems; reactions are grouped by the subsystem or pathway that their identifiers have in BiGG, VMH, KEGG or MetaCyc, so a group may be only a fragment of its pathway.

- Betaine aldehyde + H2O + NAD+ → Glycine betaine + 2 H+ + NADH in the cytosol. Betaine-aldehyde dehydrogenase (EC 1.2.1.8), encoded by WP_013961110.1.
- Glycine + H+ + Lipoylprotein → CO2 + S Aminomethyldihydrolipoylprotein in the cytosol. Glycine-cleavage complex (EC 1.4.4.2), no gene assigned.
- L-Serine → H+ + Pyruvate + Ammonia in the cytosol. SER AL (EC 4.3.1.19), encoded by WP_013963106.1.

Genes: WP_013961110.1, WP_013963106.1

Subsystem: Glycine, serine and threonine metabolism